Tricarboxylic acid cycle in Rickettsia africae ESF-5

Class: Carbohydrate metabolism. Proteins placed by automatic annotation (unreviewed entries).

Sub-pathway: isocitrate from oxaloacetate
Step 2 of 2: aconitate hydratase (EC 4.2.1.3); 2-methylisocitrate dehydratase (EC 4.2.1.99). Genes: acnA (RAF_ORF1124, C3PLS9)
  citrate = D-threo-isocitrate [RHEA:10336]
  (2S,3R)-3-hydroxybutane-1,2,3-tricarboxylate = 2-methyl-cis-aconitate + H2O [RHEA:17941]

Sub-pathway: succinate from succinyl-CoA (ligase route)
Step 1 of 1: succinate--CoA ligase (ADP-forming) (EC 6.2.1.5); succinate--CoA ligase (GDP-forming) (EC 6.2.1.4). Genes: sucD (RAF_ORF0557, C3PNF8)
  succinate + ATP + CoA = succinyl-CoA + ADP + phosphate [RHEA:17661]
  GTP + succinate + CoA = succinyl-CoA + GDP + phosphate [RHEA:22120]

Sub-pathway: fumarate from succinate (eukaryal route)
Step 1 of 1: succinate dehydrogenase (EC 1.3.5.1). Genes: sdhB (RAF_ORF0063, C3PM78), sdhA (RAF_ORF0159, C3PMG6)
  a quinone + succinate = fumarate + a quinol [RHEA:40523]

Sub-pathway: (S)-malate from fumarate
Step 1 of 1: fumarate hydratase (EC 4.2.1.2). Genes: fumC (RAF_ORF0917, C3PPB2)
  (S)-malate = fumarate + H2O [RHEA:12460]

Not placed at a step:
Other members. Genes: sdhC (RAF_ORF0157, C3PMG4), sdhD (RAF_ORF0158, C3PMG5)
